Butanoate metabolism in Dethiobacter alkaliphilus AHT 1

Class: Lipid metabolism. Proteins placed by automatic annotation (unreviewed entries).

Other members. Genes: DealDRAFT_3078 (C0GKR9)
